FAD biosynthesis in Arcobacter nitrofigilis DSM 7299

Class: Cofactor biosynthesis. Proteins placed by automatic annotation (unreviewed entries).

Sub-pathway: FAD from FMN
Step 1 of 1: FAD synthase (EC 2.7.7.2); riboflavin kinase (EC 2.7.1.26). Genes: Arnit_2302 (D5V0Z1)
  FMN + ATP + H(+) = FAD + diphosphate [RHEA:17237]
  riboflavin + ATP = FMN + ADP + H(+) [RHEA:14357]
